Organism: Calcarius ornatus. Proteins placed by automatic annotation (unreviewed entries).

Sub-pathway: D-glyceraldehyde 3-phosphate and glycerone phosphate from D-glucose
Step 1 of 4: hexokinase (EC 2.7.1.1); glucokinase (EC 2.7.1.2). Genes: Hk1 (CALORN_R12499, A0A852A592)
  D-glucose + ATP = D-glucose 6-phosphate + ADP + H(+) [RHEA:17825]
  a D-hexose + ATP = a D-hexose 6-phosphate + ADP + H(+) [RHEA:22740]
Step 1 of 4: hexokinase (EC 2.7.1.1); glucokinase (EC 2.7.1.2). Genes: Hk2 (CALORN_R00960, A0A852A3D1), Hk3 (CALORN_R04002, A0A852AJA0)
  D-glucose + ATP = D-glucose 6-phosphate + ADP + H(+) [RHEA:17825]
  a D-hexose + ATP = a D-hexose 6-phosphate + ADP + H(+) [RHEA:22740]
  D-fructose + ATP = D-fructose 6-phosphate + ADP + H(+) [RHEA:16125]
Step 1 of 4: hexokinase (EC 2.7.1.1); glucokinase (EC 2.7.1.2); mannokinase (EC 2.7.1.7). Genes: Gck (CALORN_R02638, A0A852AGL8)
  D-glucose + ATP = D-glucose 6-phosphate + ADP + H(+) [RHEA:17825]
  a D-hexose + ATP = a D-hexose 6-phosphate + ADP + H(+) [RHEA:22740]
  D-fructose + ATP = D-fructose 6-phosphate + ADP + H(+) [RHEA:16125]
  D-mannose + ATP = D-mannose 6-phosphate + ADP + H(+) [RHEA:11028]
Step 2 of 4: glucose-6-phosphate isomerase (EC 5.3.1.9). Genes: Gpi (CALORN_R12714, A0A852A4K7)
  alpha-D-glucose 6-phosphate = beta-D-fructose 6-phosphate [RHEA:11816]
Step 3 of 4: 6-phosphofructokinase (EC 2.7.1.11). Genes: Pfkp (CALORN_R13848, A0A851ZVW1), Pfkl_1 (CALORN_R13692, A0A852A2H8), Pfkl_0 (CALORN_R13689, A0A852A9B4), Pfkm_1 (CALORN_R05442, A0A852AGS8), Pfkm_0 (CALORN_R05441, A0A852AZX1)
  beta-D-fructose 6-phosphate + ATP = beta-D-fructose 1,6-bisphosphate + ADP + H(+) [RHEA:16109]
Step 4 of 4: fructose-bisphosphate aldolase (EC 4.1.2.13). Genes: Aldoc (CALORN_R04436, A0A851ZI48), Aldob (CALORN_R13965, A0A851ZWP5), Aldoa (CALORN_R02683, A0A852ADB4)
  beta-D-fructose 1,6-bisphosphate = D-glyceraldehyde 3-phosphate + dihydroxyacetone phosphate [RHEA:14729]

Sub-pathway: D-glyceraldehyde 3-phosphate from glycerone phosphate
Step 1 of 1: triose-phosphate isomerase (EC 5.3.1.1); methylglyoxal synthase (EC 4.2.3.3). Genes: Tpi1 (CALORN_R13181, A0A851ZLX8)
  D-glyceraldehyde 3-phosphate = dihydroxyacetone phosphate [RHEA:18585]
  dihydroxyacetone phosphate = methylglyoxal + phosphate [RHEA:17937]

Sub-pathway: pyruvate from D-glyceraldehyde 3-phosphate
Step 1 of 5: glyceraldehyde-3-phosphate dehydrogenase (phosphorylating) (EC 1.2.1.12); glyceraldehyde-3-phosphate dehydrogenase (NAD(P)(+)) (phosphorylating) (EC 1.2.1.59). Genes: Gapdh (CALORN_R13196, A0A851ZIN6)
  D-glyceraldehyde 3-phosphate + phosphate + NAD(+) = (2R)-3-phospho-glyceroyl phosphate + NADH + H(+) [RHEA:10300]
  S-nitroso-L-cysteinyl-[GAPDH] + L-cysteinyl-[protein] = L-cysteinyl-[GAPDH] + S-nitroso-L-cysteinyl-[protein] [RHEA:66684]
Step 2 of 5: phosphoglycerate kinase (EC 2.7.2.3). Genes: Pgk (CALORN_R13641, A0A851ZWI1)
  (2R)-3-phosphoglycerate + ATP = (2R)-3-phospho-glyceroyl phosphate + ADP [RHEA:14801]
Step 4 of 5: phosphopyruvate hydratase (EC 4.2.1.11). Genes: Eno1 (CALORN_R09718, A0A852AB41)
  (2R)-2-phosphoglycerate = phosphoenolpyruvate + H2O [RHEA:10164]
Step 5 of 5: pyruvate kinase (EC 2.7.1.40). Genes: Pkm (CALORN_R07811, A0A852ACU9)
  pyruvate + ATP = phosphoenolpyruvate + ADP + H(+) [RHEA:18157]

Not placed at a step:
Other members. Genes: Eno2 (CALORN_R13182, A0A851ZK18)

Pathway: glycolysis (carbohydrate degradation) in Calcarius ornatus.
